UDP-D-xylose biosynthesis

Organism: Gossypium raimondii
Source: Plant Reactome R-GRA-1119563

Inferred computationally, by protein orthology, from the curated rice pathway; names of forms and residue numbers follow that pathway's proteins.

Parent pathway: Carbohydrate metabolism

Steps:

Step 1: UDP-glucuronate decarboxylase
Inputs: UDP-GlcA
Outputs: UDP-Xyl + CO2
Compartment: cytosol
Catalysed by: UDP-glucuronate decarboxylase., UDP-glucuronate decarboxylase activity (EC 4.1.1.35)
Where:
  UDP-GlcA = UDP-alpha-D-glucuronate(3-)
  UDP-Xyl = UDP-alpha-D-xylose(2-)
  UDP-glucuronate decarboxylase. = any of Homologues of NAD dependent epimerase/dehydratase family domain containing protein (LOC_OS03G16980.1), Homologues of UDP-D-apiose/UDP-D-xylose synthase (LOC_Os01g73790)
  Homologues of NAD dependent epimerase/dehydratase family domain containing protein (LOC_OS03G16980.1) = any of LOC105779222, LOC105777688
  Homologues of UDP-D-apiose/UDP-D-xylose synthase (LOC_Os01g73790) = any of LOC105770312, LOC105792339, LOC105799179, LOC105784324

Participating genes (6): LOC105770312, LOC105777688, LOC105779222, LOC105784324, LOC105792339, LOC105799179